L-serine biosynthesis in Comamonas aquatica DA1877

Class: Amino-acid biosynthesis. Proteins placed by automatic annotation (unreviewed entries).

Sub-pathway: L-serine from 3-phospho-D-glycerate
Step 1 of 3: phosphoglycerate dehydrogenase (EC 1.1.1.95); 2-oxoglutarate reductase (EC 1.1.1.399). Genes: AX13_05865 (A0A014MC27)
  (2R)-3-phosphoglycerate + NAD(+) = 3-phosphooxypyruvate + NADH + H(+) [RHEA:12641]
  (R)-2-hydroxyglutarate + NAD(+) = 2-oxoglutarate + NADH + H(+) [RHEA:49612]
Step 2 of 3: phosphoserine transaminase (EC 2.6.1.52). Genes: serC (AX13_09235, A0A014NYE7)
  O-phospho-L-serine + 2-oxoglutarate = 3-phosphooxypyruvate + L-glutamate [RHEA:14329]
  4-(phosphooxy)-L-threonine + 2-oxoglutarate = (R)-3-hydroxy-2-oxo-4-phosphooxybutanoate + L-glutamate [RHEA:16573]
Step 3 of 3: phosphoserine phosphatase (EC 3.1.3.3). Genes: AX13_07785 (A0A014MBG4)
  O-phospho-D-serine + H2O = D-serine + phosphate [RHEA:24873]
  O-phospho-L-serine + H2O = L-serine + phosphate [RHEA:21208]
